# Cellvibrio sp. KY-GH-1

Carbohydrate-active enzymes of this genome, by CAZy family (locus or protein name [GenBank protein]).
Taxonomy ID: 2303332
Lineage: cellular organisms; Bacteria; Pseudomonadati; Pseudomonadota; Gammaproteobacteria; Cellvibrionales; Cellvibrionaceae; Cellvibrio; unclassified Cellvibrio
Glycoside Hydrolases (GH) in 168 proteins; GlycosylTransferases (GT) in 43 proteins; Polysaccharide Lyases (PL) in 14 proteins; Carbohydrate Esterases (CE) in 18 proteins; Auxiliary Activitys (AA) in 3 proteins; Carbohydrate-Binding Modules (CBM) in 150 proteins

GH2
  D0C16_21035 [QEY18251.1]
  D0C16_18375 [QEY17785.1]
GH3
  D0C16_09710 [QEY16230.1]
  D0C16_11045 (fragment) [QEY18997.1]
  D0C16_18225 [QEY17757.1]
  D0C16_11195 [QEY16496.1]
  D0C16_20670 [QEY19150.1]
  D0C16_15210 [QEY17207.1]
  D0C16_23325 [QEY18655.1]
  D0C16_05125 [QEY15410.1]
GH5
  D0C16_18960 [QEY17888.1]
  D0C16_18800 [QEY17860.1]
  D0C16_14165 [QEY17019.1]
  D0C16_09510 [QEY16193.1]
  D0C16_23195 [QEY19195.1]
  D0C16_06885 [QEY18935.1]
  D0C16_15460 [QEY17253.1]
GH5+CBM10+CBM2
  D0C16_14850 [QEY19054.1]
GH5+CBM2
  D0C16_01460 [QEY14750.1]
  D0C16_01475 [QEY14753.1]
  D0C16_01470 [QEY14752.1]
  D0C16_01465 [QEY14751.1]
GH5+CBM6
  D0C16_24065 [QEY18788.1]
  D0C16_14770 [QEY19053.1]
  D0C16_21390 [QEY18314.1]
GH5+CBM6+CBM6
  D0C16_21385 [QEY18313.1]
GH6
  D0C16_01035 [QEY18833.1]
GH9
  D0C16_00855 [QEY14655.1]
  D0C16_18095 [QEY19102.1]
  D0C16_17050 [QEY17540.1]
GH10
  D0C16_10305 [QEY16337.1]
GH10+CBM6+CBM22+CBM22
  D0C16_23765 [QEY18734.1]
GH11+CBM60
  D0C16_17235 [QEY17574.1]
  D0C16_17245 [QEY17576.1]
GH11+CBM60+CBM10+CBM57
  D0C16_11070 [QEY16473.1]
GH11+CBM60+CE4+CBM10
  D0C16_17255 [QEY17578.1]
GH12
  D0C16_09460 [QEY16184.1]
GH13
  D0C16_19900 [QEY18049.1]
  D0C16_00040 [QEY14506.1]
  D0C16_14840 [QEY17142.1]
  D0C16_19890 [QEY18047.1]
  D0C16_19875 [QEY18045.1]
GH15
  D0C16_19870 [QEY18044.1]
GH16
  D0C16_02380 [QEY18858.1]
  D0C16_15205 [QEY17206.1]
  D0C16_17565 [QEY17637.1]
GH16+CBM10+CBM2
  D0C16_11060 [QEY16471.1]
GH16+CBM32+CBM32
  D0C16_24070 [QEY18789.1]
GH16+CBM32+CBM4+CBM32
  D0C16_21365 [QEY18310.1]
GH16+CBM6
  D0C16_02330 [QEY14909.1]
  D0C16_17570 [QEY17638.1]
GH16+CBM6+CBM6
  D0C16_02335 [QEY14910.1]
  D0C16_02385 [QEY14919.1]
GH16+CBM6+CBM6+CBM6
  D0C16_02390 [QEY14920.1]
GH18
  D0C16_10715 [QEY16409.1]
GH18+CBM12+CBM6
  D0C16_18945 [QEY17886.1]
GH20
  D0C16_18915 [QEY17882.1]
  D0C16_15135 [QEY17195.1]
  D0C16_22685 [QEY18538.1]
GH23
  D0C16_22140 [QEY19178.1]
  D0C16_00045 (MltF) [QEY14507.1]
  D0C16_03340 [QEY18876.1]
  D0C16_10185 [QEY16317.1]
GH23+CBM50+CBM50+CBM50
  D0C16_03105 [QEY15043.1]
GH25
  D0C16_17420 [QEY17611.1]
GH26
  D0C16_15165 [QEY17200.1]
  D0C16_14180 [QEY17022.1]
  D0C16_22765 [QEY18553.1]
  D0C16_09715 [QEY16231.1]
  D0C16_14060 [QEY16999.1]
GH26+CBM13
  D0C16_14565 [QEY17092.1]
GH27
  D0C16_18805 [QEY17861.1]
GH28
  D0C16_18325 [QEY19107.1]
GH30
  D0C16_14775 [QEY17129.1]
GH30+CBM2
  D0C16_04885 [QEY15370.1]
GH31
  D0C16_11305 [QEY16515.1]
GH35
  D0C16_11310 [QEY16516.1]
GH39
  D0C16_06880 [QEY18934.1]
GH43
  D0C16_20620 [QEY19148.1]
  D0C16_20915 [QEY18227.1]
  D0C16_20980 [QEY18240.1]
  D0C16_20985 [QEY18241.1]
  D0C16_20325 [QEY18126.1]
  D0C16_20880 [QEY18221.1]
  D0C16_20930 [QEY18230.1]
  D0C16_10055 [QEY16293.1]
  D0C16_20960 [QEY18236.1]
GH43+CBM13
  D0C16_20950 [QEY18234.1]
  D0C16_21005 [QEY18245.1]
GH43+CBM13+CBM13
  D0C16_21015 [QEY18247.1]
GH43+CBM91
  D0C16_14055 [QEY16998.1]
  D0C16_06875 [QEY15717.1]
  D0C16_20635 [QEY18179.1]
GH50
  exolytic β-agarase 50A (β-CvAga50A; GH50A; D0C16_02320) [QEY14907.1]
  β-agarase 50C (β-CvAga50C; GH50C; D0C16_02460) [QEY14934.1]
  β-agarase 50B (β-CvAga50B; GH50B; D0C16_02350) [QEY14913.1]
GH51
  D0C16_09680 [QEY16224.1]
GH53
  D0C16_14685 [QEY17114.1]
  D0C16_18380 [QEY17786.1]
GH57
  D0C16_03740 [QEY15160.1]
GH67
  D0C16_10295 [QEY18982.1]
GH73
  D0C16_04815 (FlgJ) [QEY15357.1]
  D0C16_06395 [QEY15630.1]
GH74+CBM2
  D0C16_01055 [QEY14685.1]
GH77
  D0C16_03735 (MalQ) [QEY15159.1]
GH81+CBM56+CBM6
  D0C16_21850 [QEY18397.1]
  D0C16_15245 [QEY19060.1]
GH84
  D0C16_09015 [QEY16108.1]
GH86
  D0C16_02425 [QEY14927.1]
GH86+CBM6+CBM6+CBM6
  D0C16_02510 [QEY14942.1]
GH87+CBM9
  D0C16_20825 [QEY18212.1]
GH94
  D0C16_11980 [QEY16626.1]
GH95
  D0C16_11320 [QEY16518.1]
  D0C16_01080 [QEY14688.1]
GH97
  D0C16_21010 [QEY18246.1]
  D0C16_00370 [QEY14568.1]
  D0C16_20360 [QEY18133.1]
  D0C16_19895 [QEY18048.1]
  D0C16_20820 [QEY18211.1]
GH103
  D0C16_11250 [QEY19002.1]
  D0C16_12135 (MltB) [QEY16648.1]
GH104
  D0C16_18480 [QEY17804.1]
GH105
  D0C16_18340 [QEY17778.1]
GH115
  D0C16_20630 [QEY18178.1]
GH117
  D0C16_02370 (GH117B) [QEY14917.1]
  NA2-specific α-neoagarobiose hydrolase (α-NABH; GH117A; D0C16_02265) [QEY14896.1]
GH128+CBM6+CBM32+CBM32+GH16
  D0C16_24040 [QEY18783.1]
GH130
  D0C16_14120 [QEY17010.1]
  D0C16_18790 [QEY17858.1]
GH146
  D0C16_20955 [QEY18235.1]
GH178
  D0C16_16560 [QEY17450.1]
GH186
  D0C16_14285 [QEY17042.1]
GHnc
  D0C16_08300 [QEY15975.1]
  D0C16_02940 [QEY15013.1]
  D0C16_22325 [QEY18473.1]
  D0C16_08780 [QEY16069.1]
  D0C16_20165 [QEY18098.1]
  D0C16_02165 (MltG) [QEY14880.1]
  D0C16_12130 [QEY19018.1]
GT1
  D0C16_06970 [QEY15733.1]
  D0C16_14740 [QEY17124.1]
GT2
  D0C16_15665 [QEY17290.1]
  D0C16_08870 [QEY16085.1]
  D0C16_15710 [QEY17299.1]
  D0C16_15960 [QEY17343.1]
  D0C16_15820 [QEY19069.1]
  D0C16_17770 [QEY17675.1]
  D0C16_11000 [QEY16462.1]
  D0C16_15655 [QEY17288.1]
  D0C16_16375 [QEY17415.1]
  D0C16_15715 [QEY17300.1]
  D0C16_14290 (MdoH) [QEY17043.1]
  D0C16_00790 [QEY14644.1]
GT2+GT4
  D0C16_04155 [QEY15238.1]
GT4
  D0C16_15685 [QEY17294.1]
  D0C16_05800 [QEY15527.1]
  D0C16_14650 (RfaP) [QEY17108.1]
  D0C16_15680 [QEY17293.1]
  D0C16_04130 [QEY15233.1]
  D0C16_09505 [QEY16192.1]
  D0C16_16570 [QEY17452.1]
GT5
  D0C16_03755 (GlgA) [QEY15163.1]
GT9
  D0C16_14655 (WaaF) [QEY17109.1]
  D0C16_08905 (WaaC) [QEY16091.1]
GT19
  D0C16_09205 [QEY16140.1]
GT26
  D0C16_09520 [QEY16194.1]
GT28
  D0C16_11510 (MurG) [QEY16552.1]
GT30
  D0C16_22755 [QEY18551.1]
GT35
  D0C16_07605 (GlgP) [QEY15848.1]
GT39
  D0C16_13125 [QEY16831.1]
GT51
  D0C16_12340 (MrcB) [QEY16686.1]
  D0C16_15540 (PbpC) [QEY17268.1]
  D0C16_13635 [QEY16924.1]
  D0C16_22535 (MtgA) [QEY18509.1]
GT70
  D0C16_09515 (fragment) [QEY18971.1]
GT104
  D0C16_06530 (EarP) [QEY15654.1]
GT119
  D0C16_11515 (FtsW) [QEY16553.1]
  D0C16_12140 (RodA) [QEY16649.1]
GT121
  D0C16_14645 [QEY17107.1]
  D0C16_15690 [QEY17295.1]
GTnc
  D0C16_13180 [QEY16842.1]
PL1
  D0C16_20080 [QEY18081.1]
  D0C16_16660 [QEY17469.1]
PL1+CBM2
  D0C16_17640 [QEY17651.1]
PL1+CE8
  D0C16_16740 [QEY19085.1]
PL3
  D0C16_15255 [QEY17215.1]
  D0C16_22760 [QEY18552.1]
  D0C16_01170 [QEY14704.1]
PL5
  D0C16_10955 (AlgL) [QEY16453.1]
PL9
  D0C16_21165 [QEY18275.1]
PL10
  D0C16_13745 (PelA) [QEY19036.1]
  D0C16_01850 [QEY14822.1]
PL11+CBM2
  D0C16_18015 [QEY17719.1]
PL18
  D0C16_11010 [QEY16464.1]
CE1+CBM10
  D0C16_15495 [QEY17259.1]
CE2
  D0C16_24050 [QEY18785.1]
  D0C16_19155 [QEY17922.1]
  D0C16_10315 [QEY16339.1]
  D0C16_20330 [QEY18127.1]
CE6+CBM2
  D0C16_12270 [QEY16674.1]
CE8
  D0C16_18285 [QEY17768.1]
CE9
  D0C16_10830 (NagA) [QEY16429.1]
CE11
  D0C16_11480 [QEY16546.1]
CE12
  D0C16_01160 [QEY14702.1]
CE15
  D0C16_11015 [QEY16465.1]
CE20
  D0C16_13195 [QEY16845.1]
AA10+CBM10
  D0C16_20095 [QEY18084.1]
AA10+CBM5+CBM73
  D0C16_21640 [QEY19164.1]
  D0C16_17880 [QEY19099.1]
CBM2
  D0C16_00635 (fragment) [QEY14618.1]
  D0C16_00910 [QEY14665.1]
  D0C16_01040 [QEY14682.1]
  D0C16_00905 [QEY14664.1]
  D0C16_09040 [QEY16112.1]
  D0C16_00980 [QEY14675.1]
  D0C16_06410 [QEY15632.1]
  D0C16_06405 [QEY18928.1]
  D0C16_00920 [QEY14667.1]
  D0C16_09035 [QEY16111.1]
  D0C16_00950 [QEY14671.1]
CBM2+CBM10+CBM10+GH26
  D0C16_06385 [QEY15628.1]
CBM2+CBM10+GH5
  D0C16_21060 [QEY19156.1]
CBM2+CBM10+GH6
  D0C16_01020 [QEY14681.1]
CBM2+CBM22+GH10
  D0C16_11145 [QEY16487.1]
CBM2+CBM22+GH62
  D0C16_11135 [QEY16485.1]
CBM2+CBM35+CE8
  D0C16_06425 [QEY15635.1]
CBM2+CBM35+PL10
  D0C16_06430 (PelA) [QEY15636.1]
CBM2+CBM60+CEnc
  D0C16_11130 [QEY16484.1]
CBM2+CBMnc
  D0C16_14855 [QEY17144.1]
CBM2+GH43
  D0C16_06400 [QEY15631.1]
CBM2+GH43+CBM91
  D0C16_11140 [QEY16486.1]
CBM2+GH45+CBM10
  D0C16_23150 [QEY18624.1]
CBM2+GH5
  D0C16_06380 [QEY15627.1]
CBM2+GH6+CBMnc
  D0C16_18770 [QEY17854.1]
CBM3
  D0C16_06420 [QEY15634.1]
CBM4+GH148
  D0C16_11960 [QEY16622.1]
CBM5
  D0C16_00295 [QEY14554.1]
  D0C16_18605 [QEY19112.1]
CBM5+CBM10+CBM35+GH5
  D0C16_14175 [QEY17021.1]
CBM5+CBM10+GH5+GH5+CBM35+GH5
  D0C16_14215 [QEY17029.1]
CBM5+CBM73+GH18
  D0C16_21265 [QEY19159.1]
  D0C16_05115 [QEY15408.1]
CBM6
  D0C16_01700 [QEY14793.1]
  D0C16_09705 [QEY16229.1]
  D0C16_14570 [QEY17093.1]
  D0C16_02410 [QEY14924.1]
CBM6+CBM6
  D0C16_03475 [QEY15110.1]
  D0C16_16205 [QEY17383.1]
CBM6+GH16
  D0C16_07935 [QEY15906.1]
CBM6+GH19
  D0C16_18885 [QEY17877.1]
CBM6+GH5+CBM6
  D0C16_14750 [QEY19052.1]
CBM10+GH134
  D0C16_14130 [QEY17012.1]
CBM10+GH26
  D0C16_01780 [QEY14808.1]
CBM13
  D0C16_01415 [QEY14742.1]
CBM15+GH10
  D0C16_20640 [QEY18180.1]
CBM26+CBM26+CBM26
  D0C16_12120 [QEY19017.1]
CBM31+GH26+CBM31+CBM31
  D0C16_14195 [QEY17025.1]
CBM32
  D0C16_20000 [QEY19137.1]
CBM32+CBM32
  D0C16_12195 [QEY16659.1]
CBM32+CBM56
  D0C16_08865 [QEY16084.1]
CBM35+CBM35
  D0C16_04710 [QEY15337.1]
CBM35+GH26+CBM59+CBM59+CBM59
  D0C16_14135 [QEY17013.1]
CBM41+CBM48+GH13
  D0C16_19905 [QEY19135.1]
CBM50
  D0C16_07030 [QEY15745.1]
  D0C16_18120 [QEY17738.1]
CBM50+CBM50
  D0C16_20500 [QEY18158.1]
CBM51
  D0C16_00785 [QEY14643.1]
CBM57+CE15
  D0C16_01405 [QEY18845.1]
CBM60+CE4
  D0C16_13775 [QEY16947.1]
CBM73+CBM5+GH18
  D0C16_07415 [QEY15817.1]
  D0C16_23550 (fragment) [QEY18695.1]
CBM73+GH19+CBM12+CBM12
  D0C16_13175 [QEY16841.1]
CBM101
  D0C16_02225 [QEY18856.1]
CBMnc+CBM102+CBM32+CBM32
  D0C16_21370 [QEY19160.1]
CBMnc+GH13
  D0C16_03750 (GlgB) [QEY15162.1]